Glycerophospholipid metabolism - Candidatus Rhabdochlamydia oedothoracis
KEGG pathway rhaw00564
Organism: Candidatus Rhabdochlamydia oedothoracis (Prokaryotes > Bacteria > Chlamydiota > Rhabdochlamydia)
The steps and any description are KEGG's general ones. This genome's genes are matched to them by orthology.
Class: Metabolism > Lipid metabolism

Phosphatidylethanolamine (PE) biosynthesis, PA => PS => PE (module M00093, complete in this genome)
1) Phosphatidate => CDP-diacylglycerol. CTP + Phosphatidate <=> Diphosphate + CDP-diacylglycerol (R01799, EC 2.7.7.41). Catalysed by phosphatidate cytidylyltransferase: RHABOEDO_000381.
2) CDP-diacylglycerol => Phosphatidylserine. CDP-diacylglycerol + L-Serine <=> CMP + Phosphatidylserine (R01800, EC 2.7.8.8). Catalysed by CDP-diacylglycerol---serine O-phosphatidyltransferase: RHABOEDO_001345.
3) Phosphatidylserine => Phosphatidylethanolamine. Phosphatidylserine <=> Phosphatidylethanolamine + CO2 (R02055, EC 4.1.1.65). Catalysed by phosphatidylserine decarboxylase: RHABOEDO_000040.

Further reactions
  sn-Glycerol 3-phosphate <=> Glycerone phosphate. sn-Glycerol 3-phosphate + NAD+ <=> Glycerone phosphate + NADH + H+ (R00842, EC 1.1.1.94). Catalysed by glycerol-3-phosphate dehydrogenase (NAD(P)+): RHABOEDO_000225.
  1-Acyl-sn-glycerol 3-phosphate => Phosphatidate. Phosphatidate + CoA <=> 1-Acyl-sn-glycerol 3-phosphate + Acyl-CoA (R02241, EC 2.3.1.51). Catalysed by 1-acyl-sn-glycerol-3-phosphate acyltransferase: RHABOEDO_000383.
  sn-Glycerol 3-phosphate <=> Glycerone phosphate. sn-Glycerol 3-phosphate + NADP+ <=> Glycerone phosphate + NADPH + H+ (R00844, EC 1.1.1.94). Catalysed by glycerol-3-phosphate dehydrogenase (NAD(P)+): RHABOEDO_000225.
  sn-Glycerol 3-phosphate => 1-Acyl-sn-glycerol 3-phosphate. sn-Glycerol 3-phosphate + Acyl-CoA <=> 1-Acyl-sn-glycerol 3-phosphate + CoA (R00851, EC 2.3.1.15). Catalysed by glycerol-3-phosphate O-acyltransferase: RHABOEDO_000583.
  CDP-diacylglycerol => Phosphatidylglycerophosphate. CDP-diacylglycerol + sn-Glycerol 3-phosphate <=> CMP + Phosphatidylglycerophosphate (R01801, EC 2.7.8.5). Catalysed by CDP-diacylglycerol---glycerol-3-phosphate 3-phosphatidyltransferase: RHABOEDO_000617, RHABOEDO_001792.

Modules complete in this genome
  Phosphatidylethanolamine (PE) biosynthesis, PA => PS => PE (M00093)
